Organism: Avicennia marina
Source: MapMan bin assignment (PLAZA 5.0)

Genes assigned to this bin (8):
MSTRG.8934 MSTRG.25593 MSTRG.195 MSTRG.27308 MSTRG.1878 MSTRG.16156 MSTRG.7416 MSTRG.13225

MapMan bin: Protein modification > phosphorylation > TKL protein kinase superfamily > LRR-VI protein kinase families > protein kinase (LRR-VI-2)
Identifier: 18.4.1.6.2
Parent bin: Protein modification > phosphorylation > TKL protein kinase superfamily > LRR-VI protein kinase families
